Pathway: Starch and sucrose metabolism - Macaca thibetana thibetana (Pere David's macaque)
KEGG pathway mthb00500
Organism: Macaca thibetana thibetana (Pere David's macaque) (Eukaryotes > Animals > Mammals > Primates)
The steps and any description are KEGG's general ones. This genome's genes are matched to them by orthology.
Class: Metabolism > Carbohydrate metabolism

Glycogen biosynthesis, glucose-1P => glycogen/starch (module M00854, complete in this genome)
1. D-Glucose 1-phosphate => UDP-glucose. UTP + D-Glucose 1-phosphate <=> Diphosphate + UDP-glucose (R00289, EC 2.7.7.9). Catalysed by UTP--glucose-1-phosphate uridylyltransferase: UGP2 (126933601).
2. UDP-glucose => Amylose. UDP-glucose + Amylose <=> UDP + Amylose (R00292, EC 2.4.1.11). Catalysed by glycogen synthase: GYS2 (126930517), GYS1 (126943552).
3. From the substrate of step 1: D-Glucose 1-phosphate => ADP-glucose. Reaction R00948. No gene is listed for this step.
4. ADP-glucose => Amylose. Reaction R02421. No gene is listed for this step.
5. Amylose <=> Starch (R02110, EC 2.4.1.18). Catalysed by 1,4-alpha-glucan branching enzyme: GBE1 (126947909).

Glycogen degradation, glycogen => glucose-6P (module M00855, complete in this genome)
1. Starch => D-Glucose 1-phosphate. Starch + Orthophosphate <=> Amylose + D-Glucose 1-phosphate (R02111, EC 2.4.1.1). Catalysed by glycogen phosphorylase: PYGB (126929290), PYGM (126935557), PYGL (126958501); glycogen debranching enzyme: AGL (126947693).
2. D-Glucose 1-phosphate <=> D-Glucose 6-phosphate (R08639, EC 5.4.2.2). Catalysed by phosphoglucomutase: PGM1 (126935012).

Further reactions
D-Glucose => D-Glucose 6-phosphate. ATP + D-Glucose <=> ADP + D-Glucose 6-phosphate (R00299, EC 2.7.1.1, 2.7.1.2). Catalysed by hexokinase: HK2 (126933978), HK3 (126956315), HK1 (126963159), HKDC1 (126963184); glucokinase: GCK (126950167).
D-Glucose 6-phosphate => D-Glucose. D-Glucose 6-phosphate + H2O <=> D-Glucose + Orthophosphate (R00303, EC 3.1.3.9). Catalysed by glucose-6-phosphatase: G6PC2 (126932332), G6PC1 (126938517), G6PC3 (126938691).
alpha,alpha-Trehalose => D-Glucose. alpha,alpha-Trehalose + H2O <=> 2 D-Glucose (R00010, EC 3.2.1.28). Catalysed by alpha,alpha-trehalase: TREH (126936046).
D-Glucose 6-phosphate <=> D-Fructose 6-phosphate (R00771, EC 5.3.1.9). Catalysed by glucose-6-phosphate isomerase: 126947316, 126956647.
D-Glucose 1-phosphate => alpha-D-Glucose 1,6-bisphosphate. 3-Phospho-D-glyceroyl phosphate + D-Glucose 1-phosphate <=> 3-Phospho-D-glycerate + alpha-D-Glucose 1,6-bisphosphate (R01660, EC 2.7.1.106). Catalysed by glucose-1,6-bisphosphate synthase: PGM2L1 (126935051).
Cellobiose => D-Glucose. Cellobiose + H2O <=> 2 D-Glucose (R00306, EC 3.2.1.21). Catalysed by beta-glucosidase: 126954991.
Cellodextrin => Cellobiose + D-Glucose. Cellodextrin + (n-2) H2O <=> (n-2) D-Glucose + Cellobiose (R02887, EC 3.2.1.21). Catalysed by beta-glucosidase: 126954991.
Starch => D-Glucose. Starch + H2O <=> D-Glucose + Starch (R01790, EC 3.2.1.3). Catalysed by maltase-glucoamylase: MGAM (126949627).
Starch <=> Dextrin + Maltose (R02112, EC 3.2.1.1). Catalysed by alpha-amylase: 126947718, 126947750.
Maltose => D-Glucose. Maltose + H2O <=> 2 D-Glucose (R00028, EC 3.2.1.20). Catalysed by maltase-glucoamylase: MGAM; lysosomal alpha-glucosidase: GAA (126939169); neutral alpha-glucosidase C: GANC (126959803).
Dextrin => D-Glucose. Dextrin + H2O <=> D-Glucose + Dextrin (R01791, EC 3.2.1.10, 3.2.1.3). Catalysed by sucrase-isomaltase: SI (126947525); maltase-glucoamylase: MGAM.
Maltodextrin => Maltose. Maltodextrin + H2O <=> Maltose (R11262, EC 3.2.1.1). Catalysed by alpha-amylase: 126947718, 126947750.
UDP-glucose => D-Glucose 1-phosphate. UDP-glucose + H2O <=> UMP + D-Glucose 1-phosphate (R00287, EC 3.6.1.9). Catalysed by ectonucleotide pyrophosphatase/phosphodiesterase family member 1/3: ENPP1 (126952044), ENPP3 (126952045).
Sucrose => D-Glucose + D-Fructose. Sucrose + H2O <=> D-Fructose + D-Glucose (R00801, EC 3.2.1.10, 3.2.1.20, 3.2.1.48). Catalysed by sucrase-isomaltase: SI; maltase-glucoamylase: MGAM; lysosomal alpha-glucosidase: GAA; neutral alpha-glucosidase C: GANC.
D-Fructose => D-Fructose 6-phosphate. ATP + D-Fructose <=> ADP + D-Fructose 6-phosphate (R00760, EC 2.7.1.1). Catalysed by hexokinase: HK2, HK3, HK1, HKDC1.
Isomaltose => D-Glucose. Isomaltose + H2O <=> alpha-D-Glucose + D-Glucose (R01718, EC 3.2.1.10). Catalysed by sucrase-isomaltase: SI.
beta-D-Glucoside => D-Glucose. beta-D-Glucoside + H2O <=> D-Glucose + ROH (R03527, EC 3.2.1.21). Catalysed by beta-glucosidase: 126954991.

Other genes on the map
PGM2 (126954887): phosphoglucomutase / phosphopentomutase [K15779; EC 5.4.2.2, 5.4.2.7]

Modules complete in this genome
Glycogen degradation, glycogen => glucose-6P (M00855)
Glycogen biosynthesis, glucose-1P => glycogen/starch (M00854)
